Oxidative phosphorylation in Quadrisphaera setariae

Class: Energy metabolism. Proteins placed by automatic annotation (unreviewed entries).

Member: cytochrome-c oxidase (EC 7.1.1.9). Genes: ctaD (FMM08_18675, A0A5C8Z766)
  4 Fe(II)-[cytochrome c] + O2 + 8 H(+)(in) = 4 Fe(III)-[cytochrome c] + 2 H2O + 4 H(+)(out) [RHEA:11436]
